Organism: Flavobacterium xanthum. Proteins placed by automatic annotation (unreviewed entries).

Other members. Genes: SAMN05443669_100127 (A0A1M6WTA7)

Pathway: purine nucleoside salvage (purine metabolism) in Flavobacterium xanthum.
